# Methane metabolism - Streptomyces lavendulae subsp. lavendulae
KEGG pathway slx00680
Organism: Streptomyces lavendulae subsp. lavendulae (Prokaryotes > Bacteria > Actinomycetota > Streptomyces)
Derived from the reference map by orthology, which does not show that the pathway is active here.
Class: Metabolism > Energy metabolism

Methane is metabolized principally by methanotrophs and methanogens in the global carbon cycle. Methanotrophs consume methane as the only source of carbon, while methanogens produce methane as a metabolic byproduct. Methylotrophs, which are microorganisms that can obtain energy for growth by oxidizing one-carbon compounds, such as methanol and methane, are situated between methanotrophs and methanogens. Methanogens can obtain energy for growth by converting a limited number of substrates to methane under anaerobic conditions. Three types of methanogenic pathways are known: CO2 to methane, methanol to methane, and acetate to methane. Methanogens use 2-mercaptoethanesulfonate (CoM; coenzyme M) as the terminal methyl carrier in methanogenesis and have four enzymes for CoM biosynthesis. Coenzyme B-Coenzyme M heterodisulfide reductase (Hdr), requiring for the final reaction steps of methanogenic pathway, is divided into two types: cytoplasmic HdrABC in most methanogens and membrane-bound HdrED in Methanosarcina species. In methanotrophs and methyltrophs methane is oxidized to form formaldehyde, which is at the diverging point for further oxidation to CO2 for energy source and assimilation for biosynthesis. There are three pathways that convert formaldehyde to C2 or C3 compounds: serine pathway, ribulose monophosphate pathway, and xylulose monophosphate pathway. The first two pathways are found in prokaryotes and the third is found in yeast. As a special case of methylotrophs, various amines can be used as carbon sources in trimethylamine metabolism.

Serine biosynthesis, glycerate-3P => serine (module M00020, complete in this genome):
(1) 3-Phospho-D-glycerate => 3-Phosphonooxypyruvate. 3-Phospho-D-glycerate + NAD+ <=> 3-Phosphonooxypyruvate + NADH + H+ (R01513, EC 1.1.1.95). Catalysed by D-3-phosphoglycerate dehydrogenase / 2-oxoglutarate reductase: serA3 (SLAV_12180).
(2) 3-Phosphonooxypyruvate => O-Phospho-L-serine. O-Phospho-L-serine + 2-Oxoglutarate <=> 3-Phosphonooxypyruvate + L-Glutamate (R04173, EC 2.6.1.52). Catalysed by phosphoserine aminotransferase: serC (SLAV_17225).
(3) O-Phospho-L-serine => L-Serine. O-Phospho-L-serine + H2O <=> L-Serine + Orthophosphate (R00582, EC 3.1.3.3). Catalysed by phosphoserine phosphatase: SLAV_19050, serB (SLAV_28395).

F420 biosynthesis, archaea (module M00378, partly present):
(1) 5-Amino-6-(1-D-ribitylamino)uracil => 5-Amino-5-(4-hydroxybenzyl)-6-(D-ribitylimino)-5,6-dihydrouracil. 5-Amino-6-(1-D-ribitylamino)uracil + L-Tyrosine + S-Adenosyl-L-methionine <=> 5-Amino-5-(4-hydroxybenzyl)-6-(D-ribitylimino)-5,6-dihydrouracil + Iminoglycine + L-Methionine + 5'-Deoxyadenosine (R12161, EC 2.5.1.147). Catalysed by FO synthase: mqnE2 (SLAV_16495).
(2) 5-Amino-5-(4-hydroxybenzyl)-6-(D-ribitylimino)-5,6-dihydrouracil => 7,8-Didemethyl-8-hydroxy-5-deazariboflavin. 5-Amino-5-(4-hydroxybenzyl)-6-(D-ribitylimino)-5,6-dihydrouracil + S-Adenosyl-L-methionine <=> 7,8-Didemethyl-8-hydroxy-5-deazariboflavin + Ammonia + L-Methionine + 5'-Deoxyadenosine (R12162, EC 4.3.1.32). Catalysed by FO synthase: mqnE2.
(3) New starting compound: (2S)-2-Phospholactate => (2S)-Lactyl-2-diphospho-5'-guanosine. (2S)-2-Phospholactate + GTP <=> (2S)-Lactyl-2-diphospho-5'-guanosine + Diphosphate (R09397, EC 2.7.7.68). Catalysed by 2-phospho-L-lactate/phosphoenolpyruvate guanylyltransferase: cofC2 (SLAV_11910).
(4) (2S)-Lactyl-2-diphospho-5'-guanosine + 7,8-Didemethyl-8-hydroxy-5-deazariboflavin => Coenzyme F420-0. 7,8-Didemethyl-8-hydroxy-5-deazariboflavin + (2S)-Lactyl-2-diphospho-5'-guanosine <=> Coenzyme F420-0 + GMP (R09398, EC 2.7.8.28). Catalysed by LPPG:FO 2-phospho-L-lactate transferase: cofD (SLAV_22860).
(5) Coenzyme F420-0 => Coenzyme F420-1. Coenzyme F420-0 + GTP + L-Glutamate <=> Coenzyme F420-1 + GDP + Orthophosphate (R09399, EC 6.3.2.31). Catalysed by dehydro coenzyme F420 reductase / coenzyme F420-0:L-glutamate ligase / coenzyme F420-1:gamma-L-glutamate ligase: fbiB2 (SLAV_22855).
(6) Coenzyme F420-1 => Coenzyme F420. Coenzyme F420-1 + GTP + L-Glutamate <=> Coenzyme F420 + GDP + Orthophosphate (R09400, EC 6.3.2.34). Catalysed by dehydro coenzyme F420 reductase / coenzyme F420-0:L-glutamate ligase / coenzyme F420-1:gamma-L-glutamate ligase: fbiB2.

Formaldehyde assimilation, ribulose monophosphate pathway (module M00345, partly present):
(1) D-Ribulose 5-phosphate + Formaldehyde => D-arabino-Hex-3-ulose 6-phosphate. Reaction R05338. No gene is listed for this step.
(2) D-arabino-Hex-3-ulose 6-phosphate => D-Fructose 6-phosphate. Reaction R05339. No gene is listed for this step.
(3) D-Fructose 6-phosphate => D-Fructose 1,6-bisphosphate. ATP + D-Fructose 6-phosphate <=> ADP + D-Fructose 1,6-bisphosphate (R00756, EC 2.7.1.11). Catalysed by ATP-dependent phosphofructokinase / diphosphate-dependent phosphofructokinase: pfp1 (SLAV_12675), pfkA1 (SLAV_26605), pfp2 (SLAV_31335).
(4) D-Fructose 1,6-bisphosphate <=> D-Glyceraldehyde 3-phosphate. D-Fructose 1,6-bisphosphate <=> Glycerone phosphate + D-Glyceraldehyde 3-phosphate (R01068, EC 4.1.2.13). Catalysed by fructose-bisphosphate aldolase, class II: fbaA1 (SLAV_00910), fba (SLAV_20325), kbaY (SLAV_32740), fbaA2 (SLAV_38480).

Further reactions:
  Glycine => L-Serine. 5,10-Methylenetetrahydrofolate + Glycine + H2O <=> Tetrahydrofolate + L-Serine (R00945, EC 2.1.2.1). Catalysed by glycine hydroxymethyltransferase: glyA1 (SLAV_12410), glyA2 (SLAV_12945), glyA3 (SLAV_15290).
  2-Phospho-D-glycerate <=> Phosphoenolpyruvate. 2-Phospho-D-glycerate <=> Phosphoenolpyruvate + H2O (R00658, EC 4.2.1.11). Catalysed by enolase 1/2/3: eno1 (SLAV_05265), eno2 (SLAV_22580).
  Phosphoenolpyruvate => Oxaloacetate. Orthophosphate + Oxaloacetate <=> H2O + Phosphoenolpyruvate + CO2 (R00345, EC 4.1.1.31). Catalysed by phosphoenolpyruvate carboxylase: ppc (SLAV_22415).
  Oxaloacetate => (S)-Malate. (S)-Malate + NAD+ <=> Oxaloacetate + NADH + H+ (R00342, EC 1.1.1.37). Catalysed by malate dehydrogenase: mdh (SLAV_15340).
  Acetate <=> Acetyl phosphate. ATP + Acetate <=> ADP + Acetyl phosphate (R00315, EC 2.7.2.1). Catalysed by acetate kinase: ackA (SLAV_12685).
  Acetyl phosphate <=> Acetyl-CoA. Acetyl-CoA + Orthophosphate <=> CoA + Acetyl phosphate (R00230, EC 2.3.1.8). Catalysed by phosphate acetyltransferase: pta (SLAV_12680).
  Acetate <=> Acetyl-CoA. ATP + Acetate + CoA <=> AMP + Diphosphate + Acetyl-CoA (R00235, EC 6.2.1.1). Catalysed by acetyl-CoA synthetase: acsA1 (SLAV_20670).
  D-Glyceraldehyde 3-phosphate => (5-Formylfuran-3-yl)methyl phosphate. (5-Formylfuran-3-yl)methyl phosphate + Orthophosphate + 2 H2O <=> 2 D-Glyceraldehyde 3-phosphate (R10935, EC 4.2.3.153). Catalysed by (5-formylfuran-3-yl)methyl phosphate synthase: SLAV_07285.
  (2R)-O-Phospho-3-sulfolactate => (2R)-3-Sulfolactate. (2R)-O-Phospho-3-sulfolactate + H2O <=> (2R)-3-Sulfolactate + Orthophosphate (R05789, EC 3.1.3.71). Catalysed by 2-phosphosulfolactate phosphatase: comB (SLAV_02885).
  (2R)-3-Sulfolactate => 3-Sulfopyruvate. (2R)-3-Sulfolactate + NAD+ <=> 3-Sulfopyruvate + NADH + H+ (R07136, EC 1.1.1.37). Catalysed by malate dehydrogenase: mdh.
  D-Fructose 1,6-bisphosphate => D-Fructose 6-phosphate. D-Fructose 1,6-bisphosphate + H2O <=> D-Fructose 6-phosphate + Orthophosphate (R00762, EC 3.1.3.11). Catalysed by fructose-1,6-bisphosphatase II: glpX (SLAV_14300).
  L-Serine => 5,10-Methylenetetrahydromethanopterin. L-Serine + 5,6,7,8-Tetrahydromethanopterin <=> 5,10-Methylenetetrahydromethanopterin + Glycine + H2O (R09099, EC 2.1.2.1). Catalysed by glycine hydroxymethyltransferase: glyA1, glyA2, glyA3.
  2-Phospho-D-glycerate <=> 3-Phospho-D-glycerate (R01518, EC 5.4.2.11). Catalysed by 2,3-bisphosphoglycerate-dependent phosphoglycerate mutase: gpmA (SLAV_17715).
  Phosphoenolpyruvate => Enolpyruvoyl-2-diphospho-5'-guanosine. Phosphoenolpyruvate + GTP <=> Enolpyruvoyl-2-diphospho-5'-guanosine + Diphosphate (R12646, EC 2.7.7.105). Catalysed by 2-phospho-L-lactate/phosphoenolpyruvate guanylyltransferase: cofC2.
  Enolpyruvoyl-2-diphospho-5'-guanosine + 7,8-Didemethyl-8-hydroxy-5-deazariboflavin => Dehydro coenzyme F420-0. Enolpyruvoyl-2-diphospho-5'-guanosine + 7,8-Didemethyl-8-hydroxy-5-deazariboflavin <=> GMP + Dehydro coenzyme F420-0 (R12648, EC 2.7.8.28). Catalysed by LPPG:FO 2-phospho-L-lactate transferase: cofD.
  Dehydro coenzyme F420-0 => Coenzyme F420-0. Coenzyme F420-0 + FMN <=> Dehydro coenzyme F420-0 + Reduced FMN (R12720, EC 1.3.8.17). Catalysed by dehydro coenzyme F420 reductase / coenzyme F420-0:L-glutamate ligase / coenzyme F420-1:gamma-L-glutamate ligase: fbiB2.
  Formate => CO2. Formate + NAD+ <=> H+ + CO2 + NADH (R00519, EC 1.17.1.9). Catalysed by formate dehydrogenase subunit gamma: SLAV_31420.
  S-(Hydroxymethyl)glutathione => S-Formylglutathione. S-(Hydroxymethyl)glutathione + NAD+ <=> S-Formylglutathione + NADH + H+ (R06983, EC 1.1.1.284). Catalysed by S-(hydroxymethyl)glutathione dehydrogenase / alcohol dehydrogenase: adhD (SLAV_25765), SLAV_28945.

Modules complete in this genome:
  Serine biosynthesis, glycerate-3P => serine (M00020)
